Phenylalanine, tyrosine and tryptophan biosynthesis - Cognaticolwellia beringensis
KEGG pathway cber00400
Organism: Cognaticolwellia beringensis (Prokaryotes > Bacteria > other Gammaproteobacteria > Cognaticolwellia)
Genes are placed on KEGG's reference pathway by orthology. The organism may not use every step.
Class: Metabolism > Amino acid metabolism

## Shikimate pathway, phosphoenolpyruvate + erythrose-4P => chorismate (module M00022, complete in this genome)
1) Phosphoenolpyruvate + D-Erythrose 4-phosphate => 2-Dehydro-3-deoxy-D-arabino-heptonate 7-phosphate. Phosphoenolpyruvate + D-Erythrose 4-phosphate + H2O <=> 2-Dehydro-3-deoxy-D-arabino-heptonate 7-phosphate + Orthophosphate (R01826, EC 2.5.1.54). Catalysed by 3-deoxy-7-phosphoheptulonate synthase: B5D82_16905, B5D82_18220, B5D82_01100.
2) 2-Dehydro-3-deoxy-D-arabino-heptonate 7-phosphate => 3-Dehydroquinate. 2-Dehydro-3-deoxy-D-arabino-heptonate 7-phosphate <=> 3-Dehydroquinate + Orthophosphate (R03083, EC 4.2.3.4). Catalysed by 3-dehydroquinate synthase: B5D82_09090.
3) 3-Dehydroquinate <=> 3-Dehydroshikimate. 3-Dehydroquinate <=> 3-Dehydroshikimate + H2O (R03084, EC 4.2.1.10). Catalysed by 3-dehydroquinate dehydratase II: aroQ (B5D82_10815).
4) 3-Dehydroshikimate <=> Shikimate. Shikimate + NADP+ <=> 3-Dehydroshikimate + NADPH + H+ (R02413, EC 1.1.1.25). Catalysed by shikimate dehydrogenase: B5D82_08000.
5) Shikimate => Shikimate 3-phosphate. ATP + Shikimate <=> ADP + Shikimate 3-phosphate (R02412, EC 2.7.1.71). Catalysed by shikimate kinase: B5D82_09085.
6) Shikimate 3-phosphate <=> 5-O-(1-Carboxyvinyl)-3-phosphoshikimate. Phosphoenolpyruvate + Shikimate 3-phosphate <=> Orthophosphate + 5-O-(1-Carboxyvinyl)-3-phosphoshikimate (R03460, EC 2.5.1.19). Catalysed by 3-phosphoshikimate 1-carboxyvinyltransferase: aroA (B5D82_16855).
7) 5-O-(1-Carboxyvinyl)-3-phosphoshikimate => Chorismate. 5-O-(1-Carboxyvinyl)-3-phosphoshikimate <=> Chorismate + Orthophosphate (R01714, EC 4.2.3.5). Catalysed by chorismate synthase: B5D82_02090.

## Tryptophan biosynthesis, chorismate => tryptophan (module M00023, complete in this genome)
1) Chorismate => Anthranilate. Chorismate + Ammonia <=> Anthranilate + Pyruvate + H2O (R00985, EC 4.1.3.27). Catalysed by anthranilate synthase component I: B5D82_15705; anthranilate synthase component II: B5D82_15700. Alternatively: Chorismate + L-Glutamine <=> Anthranilate + Pyruvate + L-Glutamate (R00986, EC 4.1.3.27). Catalysed by anthranilate synthase component I: B5D82_15705; anthranilate synthase component II: B5D82_15700.
2) Anthranilate <=> N-(5-Phospho-D-ribosyl)anthranilate. N-(5-Phospho-D-ribosyl)anthranilate + Diphosphate <=> Anthranilate + 5-Phospho-alpha-D-ribose 1-diphosphate (R01073, EC 2.4.2.18). Catalysed by anthranilate phosphoribosyltransferase: trpD (B5D82_15695).
3) N-(5-Phospho-D-ribosyl)anthranilate <=> 1-(2-Carboxyphenylamino)-1-deoxy-D-ribulose 5-phosphate (R03509, EC 5.3.1.24). Catalysed by indole-3-glycerol phosphate synthase / phosphoribosylanthranilate isomerase: B5D82_15690.
4) 1-(2-Carboxyphenylamino)-1-deoxy-D-ribulose 5-phosphate <=> Indoleglycerol phosphate. 1-(2-Carboxyphenylamino)-1-deoxy-D-ribulose 5-phosphate <=> Indoleglycerol phosphate + CO2 + H2O (R03508, EC 4.1.1.48). Catalysed by indole-3-glycerol phosphate synthase / phosphoribosylanthranilate isomerase: B5D82_15690.
5) Indoleglycerol phosphate <=> L-Tryptophan. L-Serine + Indoleglycerol phosphate <=> L-Tryptophan + D-Glyceraldehyde 3-phosphate + H2O (R02722, EC 4.2.1.20). Catalysed by tryptophan synthase alpha chain: B5D82_15680; tryptophan synthase beta chain: trpB (B5D82_15685).

## Phenylalanine biosynthesis, chorismate => phenylpyruvate => phenylalanine (module M00024, partly present)
1) Chorismate <=> Prephenate (R01715, EC 5.4.99.5). Catalysed by chorismate mutase / prephenate dehydratase: B5D82_01140; chorismate mutase / prephenate dehydrogenase: B5D82_01105.
2) Prephenate => Phenylpyruvate. Prephenate <=> Phenylpyruvate + H2O + CO2 (R01373, EC 4.2.1.51). Catalysed by chorismate mutase / prephenate dehydratase: B5D82_01140.
3) Phenylpyruvate <=> L-Phenylalanine. L-Phenylalanine + 2-Oxoglutarate <=> Phenylpyruvate + L-Glutamate (R00694, EC 2.6.1.1, 2.6.1.9). Catalysed by aspartate aminotransferase: B5D82_08870; histidinol-phosphate aminotransferase: B5D82_16055, B5D82_10990.

## Tyrosine biosynthesis, chorismate => HPP => tyrosine (module M00025, partly present)
1) Chorismate <=> Prephenate. Reaction R01715 (B5D82_01140, B5D82_01105), as in step 1 of module M00024.
2) Prephenate <=> 3-(4-Hydroxyphenyl)pyruvate. Prephenate + NAD+ <=> 3-(4-Hydroxyphenyl)pyruvate + CO2 + NADH + H+ (R01728, EC 1.3.1.12). Catalysed by chorismate mutase / prephenate dehydrogenase: B5D82_01105.
3) 3-(4-Hydroxyphenyl)pyruvate <=> L-Tyrosine. L-Tyrosine + 2-Oxoglutarate <=> 3-(4-Hydroxyphenyl)pyruvate + L-Glutamate (R00734, EC 2.6.1.1, 2.6.1.9). Catalysed by aspartate aminotransferase: B5D82_08870; histidinol-phosphate aminotransferase: B5D82_16055, B5D82_10990.

## Further reactions
L-Arogenate => L-Phenylalanine. L-Arogenate <=> L-Phenylalanine + H2O + CO2 (R00691, EC 4.2.1.51). Catalysed by chorismate mutase / prephenate dehydratase: B5D82_01140.
Indoleglycerol phosphate <=> Indole. Indoleglycerol phosphate <=> Indole + D-Glyceraldehyde 3-phosphate (R02340, EC 4.2.1.20). Catalysed by tryptophan synthase alpha chain: B5D82_15680; tryptophan synthase beta chain: trpB.
Indole => L-Tryptophan. L-Serine + Indole <=> L-Tryptophan + H2O (R00674, EC 4.2.1.20). Catalysed by tryptophan synthase alpha chain: B5D82_15680; tryptophan synthase beta chain: trpB.
L-Phenylalanine => L-Tyrosine. Tetrahydrobiopterin + L-Phenylalanine + Oxygen <=> Dihydrobiopterin + L-Tyrosine + H2O (R01795, EC 1.14.16.1). Catalysed by phenylalanine-4-hydroxylase: B5D82_03140.

## Modules complete in this genome
Shikimate pathway, phosphoenolpyruvate + erythrose-4P => chorismate (M00022)
Tryptophan biosynthesis, chorismate => tryptophan (M00023)
